Pathway: Dioxin degradation - Maricaulis maris
KEGG pathway mmr00621
Organism: Maricaulis maris (Prokaryotes > Bacteria > Alphaproteobacteria > Maricaulis)
Genes are placed on KEGG's reference pathway by orthology. The organism may not use every step.
Only part of this genome's gene assignments is listed here.
Class: Metabolism > Xenobiotics biodegradation and metabolism

Reactions:
2-Hydroxy-2,4-pentadienoate => 4-Hydroxy-2-oxopentanoate. 2-Hydroxy-2,4-pentadienoate + H2O <=> 4-Hydroxy-2-oxopentanoate (R02601, EC 4.2.1.80). Catalysed by 2-keto-4-pentenoate hydratase: Mmar10_0237.
